Photosynthesis > photophosphorylation > chlororespiration > NADH dehydrogenase-like (NDH) complex > electron donor-binding subcomplex E > component NdhV
Oryza brachyantha, MapMan bin assignment (PLAZA 5.0)

Identifier: 1.1.8.1.5.4
Parent bin: Photosynthesis > photophosphorylation > chlororespiration > NADH dehydrogenase-like (NDH) complex > electron donor-binding subcomplex E

Genes assigned to this bin (1):
- LOC102703323 (uncharacterized LOC102703323)
